A KEGG organism pathway
Organism: Methylocystis heyeri (Prokaryotes > Bacteria > Alphaproteobacteria > Methylocystis)
Genes are placed on KEGG's reference pathway by orthology. The organism may not use every step.
Only part of this genome's gene assignments is listed here.

Genes
* ligA (H2LOC_006055): NAD-dependent DNA ligase LigA [K01972; EC 6.5.1.2]
* dnaE (H2LOC_004205): DNA polymerase III subunit alpha [K02337; EC 2.7.7.7]
* H2LOC_015625: DNA polymerase III subunit beta [K02338; EC 2.7.7.7]
* H2LOC_020115: DNA polymerase III subunit chi [K02339; EC 2.7.7.7]
* holA (H2LOC_007505): DNA polymerase III subunit delta [K02340; EC 2.7.7.7]
* H2LOC_003660: DNA polymerase III subunit delta' [K02341; EC 2.7.7.7]
* H2LOC_003785: 3'-5' exonuclease [K02342; EC 2.7.7.7]
* dnaQ (H2LOC_016075): DNA polymerase III subunit epsilon [K02342; EC 2.7.7.7]
* H2LOC_019755: DNA polymerase III subunit gamma/tau [K02343; EC 2.7.7.7]
* ssb (H2LOC_018810): single-stranded DNA-binding protein [K03111]
* ssb (H2LOC_021195): single-stranded DNA-binding protein [K03111]
* mutS (H2LOC_017875): DNA mismatch repair protein MutS [K03555]
* mutL (H2LOC_018425): DNA mismatch repair endonuclease MutL [K03572]
* H2LOC_015335: exodeoxyribonuclease VII large subunit [K03601; EC 3.1.11.6]
* H2LOC_009570: exodeoxyribonuclease VII small subunit [K03602; EC 3.1.11.6]
* H2LOC_006260: AAA family ATPase [K03657; EC 5.6.2.4]
* H2LOC_020955: AAA family ATPase [K03657; EC 5.6.2.4]
* H2LOC_014210: DNA adenine methylase [K06223; EC 2.1.1.72]
* recJ (H2LOC_003640): single-stranded-DNA-specific exonuclease RecJ [K07462; EC 3.1.-.-]

This pathway is Mismatch repair - Methylocystis heyeri.
KEGG pathway mhey03430
Class: Genetic Information Processing > Replication and repair
